Chorismate biosynthesis in Zymomonas mobilis subsp. mobilis ATCC 10988

Class: Metabolic intermediate biosynthesis. Proteins placed by automatic annotation (unreviewed entries).

Sub-pathway: chorismate from D-erythrose 4-phosphate and phosphoenolpyruvate
Step 2 of 7: 3-dehydroquinate synthase (EC 4.2.3.4). Genes: aroB (Zmob_1118, A0A0H3FYU1)
  7-phospho-2-dehydro-3-deoxy-D-arabino-heptonate = 3-dehydroquinate + phosphate [RHEA:21968]
Step 3 of 7: 3-dehydroquinate dehydratase (EC 4.2.1.10). Genes: aroQ (Zmob_0551, A0A0H3FXD9)
  3-dehydroquinate = 3-dehydroshikimate + H2O [RHEA:21096]
Step 4 of 7: shikimate dehydrogenase (NADP(+)) (EC 1.1.1.25). Genes: aroE (Zmob_0764, A0A0H3G639)
  shikimate + NADP(+) = 3-dehydroshikimate + NADPH + H(+) [RHEA:17737]
Step 5 of 7: shikimate kinase (EC 2.7.1.71). Genes: aroK (Zmob_1119, A0A0H3G741)
  shikimate + ATP = 3-phosphoshikimate + ADP + H(+) [RHEA:13121]
Step 6 of 7: 3-phosphoshikimate 1-carboxyvinyltransferase (EC 2.5.1.19). Genes: aroA (Zmob_1356, A0A0H3G330)
  3-phosphoshikimate + phosphoenolpyruvate = 5-O-(1-carboxyvinyl)-3-phosphoshikimate + phosphate [RHEA:21256]
Step 7 of 7: chorismate synthase (EC 4.2.3.5). Genes: aroC (Zmob_1447, A0A0H3G027)
  5-O-(1-carboxyvinyl)-3-phosphoshikimate = chorismate + phosphate [RHEA:21020]
